Pathway: Serotonergic synapse - Sorex araneus (European shrew)
KEGG pathway sara04726
Organism: Sorex araneus (European shrew) (Eukaryotes > Animals > Mammals > Eulipotyphla)
The steps and any description are KEGG's general ones. This genome's genes are matched to them by orthology.
Class: Organismal Systems > Nervous system

[Interactions and regulation (reference wiring, genes placed by orthology)]
* Calcium cation activates TRPC1.
* Serotonin activates HTR2A/HTR2B/HTR2C.
* HTR2A/HTR2B/HTR2C activates GNAQ.
* GNAQ activates PLCB4 group (PLCB4, PLCB1, PLCB2, PLCB3).
* PLCB4 group activates D-myo-Inositol 1,4,5-trisphosphate.
* D-myo-Inositol 1,4,5-trisphosphate activates ITPR1/ITPR2/ITPR3.
* Serotonin activates HTR4/HTR6/HTR7, HTR1E group (HTR1E, HTR1D, HTR1F, HTR1B, HTR1A) and HTR5A/101543026 [HTR5].
* HTR2A/HTR2B/HTR2C activates CACNA1C group (CACNA1C, CACNA1D, CACNA1F, CACNA1S).
* GNAQ activates PLA2G4A group (PLA2G4A, PLA2G4B, PLA2G4D, PLA2G4F, PLA2G4E).
* HTR5A/101543026 [HTR5] activates GNAI2 group (GNAI2, GNAI3, GNAI1, GNAO1, GNB1, GNB2, GNB3, GNB4, GNB5, GNG2, GNG3, GNG11, GNG13, GNGT1, 101545200 [GNAI], 101555708 [GNAO]).
* GNAI2 group activates PLCB4 group and KCNJ3 group (KCNJ3, KCNJ6, KCNJ9, KCNJ5).
* GNAI2 group inhibits CACNA1A/CACNA1B and ADCY5.
* HTR1E group activates GNAI2 group.
* HTR4/HTR6/HTR7 activates 101539470 [GNAS].
* 101539470 [GNAS] activates ADCY5.
* Diacylglycerol activates PRKCA/PRKCB/PRKCG.
* Calcium cation activates PRKCA/PRKCB/PRKCG.
* PTGS1/PTGS2 indirectly inhibits ADCY5.
* PRKCA/PRKCB/PRKCG inhibits CASP3.
* Calcium cation indirectly activates HRAS/KRAS/NRAS and DUSP1.
* DUSP1 inhibits MAPK1/MAPK3/101541587 [ERK] by dephosphorylation.
* MAPK1/MAPK3/101541587 [ERK] activates PRKCA/PRKCB/PRKCG.
* HRAS/KRAS/NRAS activates ARAF/BRAF/RAF1.
* ARAF/BRAF/RAF1 activates MAP2K1.
* MAP2K1 activates MAPK1/MAPK3/101541587 [ERK] by phosphorylation.
* RAPGEF3 activates 3',5'-Cyclic AMP.
* 3',5'-Cyclic AMP activates PRKACB group (PRKACB, PRKACA, 101546696 [PKA], 101554719 [PKA]).

[Genes]
* MAOB (101550000): amine oxidase [flavin-containing] B [K00274; EC 1.4.3.4]
* MAOA (101550251): amine oxidase [flavin-containing] A [K00274; EC 1.4.3.4]
* ALOX12 (101547220): arachidonate 12-lipoxygenase, 12S-type [K00458; EC 1.13.11.31]
* 101547484: arachidonate 12-lipoxygenase [K00458; EC 1.13.11.31]
* ALOX15 (101547759): arachidonate 15-lipoxygenase [K00460; EC 1.13.11.33]
* ALOX5 (101551293): arachidonate 5-lipoxygenase [K00461; EC 1.13.11.34]
* TPH1 (101549071): tryptophan 5-monooxygenase [K00502; EC 1.14.16.4]
* TPH2 (101551893): tryptophan 5-monooxygenase [K00502; EC 1.14.16.4]
* PTGS1 (101550346): prostaglandin-endoperoxide synthase 1 [K00509; EC 1.14.99.1]
* DDC (101549308): aromatic-L-amino-acid decarboxylase [K01593; EC 4.1.1.28, 4.1.1.105]
* CASP3 (101539340): caspase-3 [K02187; EC 3.4.22.56]
* PRKCA (101551961): protein kinase C alpha type [K02677; EC 2.7.11.13]
* HRAS (101546777): GTPase HRas [K02833]
* HTR1E (101540721): 5-hydroxytryptamine receptor 1 [K04153]
* HTR1D (101542655): 5-hydroxytryptamine receptor 1 [K04153]
* HTR1F (101546008): 5-hydroxytryptamine receptor 1 [K04153]
* HTR1B (101554574): 5-hydroxytryptamine receptor 1 [K04153]
* HTR1A (101559228): 5-hydroxytryptamine receptor 1 [K04153]
* HTR2A (101543012): 5-hydroxytryptamine receptor 2A [K04157]
* HTR2B (101554482): 5-hydroxytryptamine receptor 2B [K04157]
* HTR2C (101557362): 5-hydroxytryptamine receptor 2C [K04157]
* HTR4 (101542542): 5-hydroxytryptamine receptor 4 [K04160]
* 101543026: 5-hydroxytryptamine receptor 5 [K04161]
* HTR5A (101551790): 5-hydroxytryptamine receptor 5A [K04161]
* HTR6 (101558483): 5-hydroxytryptamine receptor 6 [K04162]
* HTR7 (101546372): 5-hydroxytryptamine receptor 7 [K04163]
* CACNA1A (101538128): voltage-dependent P/Q-type calcium channel subunit alpha-1A [K04344]
* PRKACB (101539926): cAMP-dependent protein kinase catalytic subunit beta isoform X1 [K04345; EC 2.7.11.11]
* 101546696: protein kinase A [K04345; EC 2.7.11.11]
* 101554719: protein kinase A [K04345; EC 2.7.11.11]
* PRKACA (101555578): cAMP-dependent protein kinase catalytic subunit alpha isoform X1 [K04345; EC 2.7.11.11]
* BRAF (101550676): serine/threonine-protein kinase B-raf [K04365; EC 2.7.11.1]
* RAF1 (101545329): RAF proto-oncogene serine/threonine-protein kinase isoform X1 [K04366; EC 2.7.11.1]
* MAP2K1 (101550720): dual specificity mitogen-activated protein kinase kinase 1 [K04368; EC 2.7.12.2]
* 101541587: mitogen-activated protein kinase 1-like [K04371; EC 2.7.11.24]
* MAPK1 (101545848): mitogen-activated protein kinase 1 isoform X1 [K04371; EC 2.7.11.24]
* MAPK3 (101559341): mitogen-activated protein kinase 3 isoform X1 [K04371; EC 2.7.11.24]
* APP (101542803): amyloid beta A4 protein [K04520]
* GNAO1 (101546592): guanine nucleotide-binding protein G(o) subunit alpha isoform X3 [K04534]
* 101555708: guanine nucleotide-binding protein G(o) subunit alpha [K04534]
* GNB1 (101542668): guanine nucleotide-binding protein G(I)/G(S)/G(T) subunit beta-1 isoform X1 [K04536]
* GNB2 (101556740): guanine nucleotide-binding protein G(I)/G(S)/G(T) subunit beta-2 [K04537]
* GNB4 (101556046): guanine nucleotide-binding protein subunit beta-4 [K04538]
* GNB5 (101542101): guanine nucleotide-binding protein subunit beta-5 [K04539]
* GNG3 (101539394): guanine nucleotide-binding protein G(I)/G(S)/G(O) subunit gamma-3 [K04540]
* GNG11 (101558836): guanine nucleotide-binding protein G(I)/G(S)/G(O) subunit gamma-11 [K04546]
* GNG13 (101548469): guanine nucleotide-binding protein G(I)/G(S)/G(O) subunit gamma-13 [K04547]
* GNGT1 (101558565): guanine nucleotide-binding protein G(T) subunit gamma-T1 [K04548]
* GNAI2 (101538556): guanine nucleotide-binding protein G(i) subunit alpha-2 [K04630]
* GNAI3 (101544375): guanine nucleotide-binding protein G(k) subunit alpha [K04630]
* 101545200: guanine nucleotide-binding protein G(i) subunit alpha-like [K04630]
* GNAI1 (101545636): guanine nucleotide-binding protein G(i) subunit alpha-1 [K04630]
* 101539470: guanine nucleotide-binding protein G(s) subunit alpha isoform X1 [K04632]
* GNAQ (101557809): guanine nucleotide-binding protein G(q) subunit alpha [K04634]
* CACNA1B (101553272): voltage-dependent N-type calcium channel subunit alpha-1B [K04849]
* CACNA1C (101557862): voltage-dependent L-type calcium channel subunit alpha-1C isoform X3 [K04850]
* CACNA1D (101546311): voltage-dependent L-type calcium channel subunit alpha-1D isoform X1 [K04851]
* CACNA1F (101548753): voltage-dependent L-type calcium channel subunit alpha-1F isoform X1 [K04853]
* CACNA1S (101543389): voltage-dependent L-type calcium channel subunit alpha-1S [K04857]
* KCND2 (101549951): potassium voltage-gated channel Shal-related subfamily D member 2 [K04892]
* KCNN2 (101554587): potassium intermediate/small conductance calcium-activated channel subfamily N member 2 [K04943]
* ITPR1 (101556467): inositol 1,4,5-trisphosphate receptor type 1 isoform X1 [K04958]
* ITPR2 (101556630): inositol 1,4,5-trisphosphate receptor type 2 [K04959]
* ITPR3 (101555935): inositol 1,4,5-trisphosphate receptor type 3 [K04960]
* TRPC1 (101540974): short transient receptor potential channel 1 [K04964]
* KCNJ3 (101553131): G protein-activated inward rectifier potassium channel 1 isoform X1 [K04997]
* KCNJ5 (101554058): potassium inwardly-rectifying channel subfamily J member 5 [K04999]
* KCNJ6 (101538384): potassium inwardly-rectifying channel subfamily J member 6 [K05000]
* KCNJ9 (101541190): potassium inwardly-rectifying channel subfamily J member 9 [K05002]
* SLC6A4 (101547135): solute carrier family 6 (neurotransmitter transporter, serotonin) member 4 [K05037]
* GABRB3 (101541641): gamma-aminobutyric acid receptor subunit beta [K05181]
* GABRB1 (101543818): gamma-aminobutyric acid receptor subunit beta [K05181]
* GABRB2 (101546028): gamma-aminobutyric acid receptor subunit beta [K05181]
* PLCB4 (101546811): 1-phosphatidylinositol 4,5-bisphosphate phosphodiesterase beta-4 isoform X1 [K05858; EC 3.1.4.11]
* PLCB1 (101547690): 1-phosphatidylinositol 4,5-bisphosphate phosphodiesterase beta-1 isoform X1 [K05858; EC 3.1.4.11]
* PLCB2 (101551223): 1-phosphatidylinositol 4,5-bisphosphate phosphodiesterase beta-2 [K05858; EC 3.1.4.11]
* PLCB3 (101559179): 1-phosphatidylinositol 4,5-bisphosphate phosphodiesterase beta-3 [K05858; EC 3.1.4.11]
* 101538594: cytochrome P450 family 2 subfamily C [K07413; EC 1.14.14.1]
* 101538863: cytochrome P450 family 2 subfamily C [K07413; EC 1.14.14.1]
* 101539126: cytochrome P450 family 2 subfamily C [K07413; EC 1.14.14.1]
* 101539748: cytochrome P450 family 2 subfamily C [K07413; EC 1.14.14.1]
* 101540186: cytochrome P450 family 2 subfamily C [K07413; EC 1.14.14.1]
* 101541249: cytochrome P450 family 2 subfamily C [K07413; EC 1.14.14.1]
* 101541695: cytochrome P450 family 2 subfamily C [K07413; EC 1.14.14.1]
* 101542671: cytochrome P450 family 2 subfamily C [K07413; EC 1.14.14.1]
* 101545907: cytochrome P450 family 2 subfamily C [K07413; EC 1.14.14.1]
* 101546049: cytochrome P450 family 2 subfamily C [K07413; EC 1.14.14.1]
* 101546518: cytochrome P450 family 2 subfamily C [K07413; EC 1.14.14.1]
* 101547469: cytochrome P450 family 2 subfamily C [K07413; EC 1.14.14.1]
* 101548282: cytochrome P450 family 2 subfamily C [K07413; EC 1.14.14.1]
* 101548728: cytochrome P450 family 2 subfamily C [K07413; EC 1.14.14.1]
* 101548987: cytochrome P450 family 2 subfamily C [K07413; EC 1.14.14.1]
* 101549253: cytochrome P450 family 2 subfamily C [K07413; EC 1.14.14.1]
* 101549522: cytochrome P450 family 2 subfamily C [K07413; EC 1.14.14.1]
* 101549525: cytochrome P450 family 2 subfamily C [K07413; EC 1.14.14.1]
* 101550043: cytochrome P450 family 2 subfamily C [K07413; EC 1.14.14.1]
* 105943477: cytochrome P450 family 2 subfamily C [K07413; EC 1.14.14.1]
* 101546292: cytochrome P450 2D17-like isoform X1 [K07414; EC 1.14.14.1]
* 101553347: cytochrome P450 2D14-like [K07414; EC 1.14.14.1]
* 101547147: cytochrome P450 family 2 subfamily J [K07418; EC 1.14.14.1, 1.14.14.73, 1.14.14.74, 1.14.14.75]
* 101547409: cytochrome P450 family 2 subfamily J [K07418; EC 1.14.14.1, 1.14.14.73, 1.14.14.74, 1.14.14.75]
* 101547677: cytochrome P450 family 2 subfamily J [K07418; EC 1.14.14.1, 1.14.14.73, 1.14.14.74, 1.14.14.75]
* 101547951: cytochrome P450 family 2 subfamily J [K07418; EC 1.14.14.1, 1.14.14.73, 1.14.14.74, 1.14.14.75]
* 101558147: cytochrome P450 family 2 subfamily J [K07418; EC 1.14.14.1, 1.14.14.73, 1.14.14.74, 1.14.14.75]
* 101558420: cytochrome P450 family 2 subfamily J [K07418; EC 1.14.14.1, 1.14.14.73, 1.14.14.74, 1.14.14.75]
* 101550807: cytochrome P450 family 4 subfamily X [K07428; EC 1.14.14.1]
* GNB3 (101547419): guanine nucleotide-binding protein G(I)/G(S)/G(T) subunit beta-3 [K07825]
* GNG2 (101537346): guanine nucleotide-binding protein G(I)/G(S)/G(O) subunit gamma-2 [K07826]
* KRAS (101557531): GTPase KRas isoform X1 [K07827]
* NRAS (101559343): GTPase NRas [K07828]
* RAPGEF3 (101540127): rap guanine nucleotide exchange factor 3 [K08014]
* 101555717: arachidonate 12-lipoxygenase (R-type) [K08021; EC 1.13.11.-]
* ADCY5 (101551819): adenylate cyclase type 5 [K08045; EC 4.6.1.1]
* SLC18A2 (101542593): MFS transporter, DHA1 family, solute carrier family 18 (vesicular amine transporter), member A1/2 [K08155]
* SLC18A1 (101555547): MFS transporter, DHA1 family, solute carrier family 18 (vesicular amine transporter), member A1/2 [K08155]
* ARAF (101554406): serine/threonine-protein kinase A-Raf [K08845; EC 2.7.11.1]
* PTGS2 (101543763): prostaglandin G/H synthase 2 [K11987; EC 1.14.99.1]
* PLA2G4A (101543498): cytosolic phospholipase A2 [K16342; EC 3.1.1.4]
* PLA2G4B (101555205): cytosolic phospholipase A2 beta [K16342; EC 3.1.1.4]
* PLA2G4D (101555471): cytosolic phospholipase A2 delta [K16342; EC 3.1.1.4]
* PLA2G4F (101555733): cytosolic phospholipase A2 zeta [K16342; EC 3.1.1.4]
* PLA2G4E (101557523): cytosolic phospholipase A2 epsilon [K16342; EC 3.1.1.4]
* PRKCB (101547658): protein kinase C beta type isoform X2 [K19662; EC 2.7.11.13]
* PRKCG (101539279): protein kinase C gamma type isoform X1 [K19663; EC 2.7.11.13]
* DUSP1 (101553959): dual specificity protein phosphatase 1 [K21278; EC 3.1.3.16, 3.1.3.48]
